# Bostr.0556s0218 targets

Organism: Boechera stricta
Source: PlantRegMap
Method: promoter motif matches that lie in conserved elements or pass the FunTFBS conservation filter

Targets with a functional binding site (FunTFBS) (277):
Bostr.2983s0001, Bostr.26833s0099, Bostr.0556s0402, Bostr.2618s0066, Bostr.12659s0208, Bostr.29827s0288, Bostr.10273s0256, Bostr.2618s0022, Bostr.7867s0485, Bostr.7128s0104, Bostr.27895s0127, Bostr.6864s0047, Bostr.10273s0157, Bostr.13208s0036, Bostr.25219s0213, Bostr.23794s0482, Bostr.13129s0431, Bostr.27991s0026, Bostr.7867s0295, Bostr.3640s0159, Bostr.15697s0351, Bostr.2128s0054, Bostr.19424s0250, Bostr.13129s0052, Bostr.16335s0084,
Bostr.6251s0044, Bostr.26833s0121, Bostr.2902s0044, Bostr.26675s0299, Bostr.25219s0143, Bostr.20505s0158, Bostr.28625s0290, Bostr.14419s0030, Bostr.28625s0140, Bostr.0568s0045, Bostr.19424s0916, Bostr.7305s0086, Bostr.7867s1386, Bostr.11793s0007, Bostr.24513s0045, Bostr.7867s1402, Bostr.26959s0348, Bostr.27895s0125, Bostr.20055s0073, Bostr.19424s0917, Bostr.7867s1441, Bostr.10199s0022, Bostr.29223s0129, Bostr.2983s0134, Bostr.25463s0405,
Bostr.23794s0787, Bostr.30275s0212, Bostr.23794s0619, Bostr.18351s0267, Bostr.7867s0230, Bostr.26527s0207, Bostr.18351s0436, Bostr.10273s0225, Bostr.26959s0101, Bostr.20505s0138, Bostr.10273s0334, Bostr.7867s0463, Bostr.1460s0013, Bostr.13671s0015, Bostr.10064s0017, Bostr.7867s0065, Bostr.0556s0397, Bostr.20903s0065, Bostr.1460s0007, Bostr.12659s0067, Bostr.7128s0624, Bostr.19424s0118, Bostr.12659s0320, Bostr.28625s0208, Bostr.4825s0023,
Bostr.9345s0012, Bostr.0597s0085, Bostr.7200s0104, Bostr.6251s0063, Bostr.18473s0294, Bostr.25542s0097, Bostr.7903s0104, Bostr.20129s0156, Bostr.2983s0090, Bostr.30275s0386, Bostr.19424s1088, Bostr.2983s0150, Bostr.26675s0102, Bostr.25463s0284, Bostr.13129s0231, Bostr.13175s0050, Bostr.26959s0094, Bostr.15697s0447, Bostr.18473s0389, Bostr.26675s0313, Bostr.28625s0132, Bostr.2570s0159, Bostr.10064s0016, Bostr.25993s0087, Bostr.26833s0056,
Bostr.26833s0826, Bostr.10273s0460, Bostr.10199s0157, Bostr.25993s0200, Bostr.19424s0769, Bostr.6251s0002, Bostr.5022s0030, Bostr.25993s0508, Bostr.26833s0225, Bostr.3148s0198, Bostr.7867s0782, Bostr.22252s0115, Bostr.18351s0088, Bostr.2902s0030, Bostr.7867s0373, Bostr.27991s0012, Bostr.26527s0428, Bostr.7867s1101, Bostr.7867s1539, Bostr.25542s0131, Bostr.20903s0034, Bostr.6251s0045, Bostr.15697s0288, Bostr.7867s0069, Bostr.13158s0083,
Bostr.23794s0508, Bostr.0124s0162, Bostr.2128s0165, Bostr.25219s0415, Bostr.7867s1057, Bostr.22252s0233, Bostr.18473s0037, Bostr.10273s0224, Bostr.7867s0566, Bostr.0556s0015, Bostr.0568s0263, Bostr.20129s0045, Bostr.26833s0175, Bostr.2392s0062, Bostr.7128s0073, Bostr.26959s0065, Bostr.0697s0085, Bostr.26527s0376, Bostr.6251s0052, Bostr.26675s0312, Bostr.5022s0052, Bostr.12659s0369, Bostr.26675s0444, Bostr.15774s0282, Bostr.2902s0116,
Bostr.7867s0732, Bostr.25219s0559, Bostr.19046s0087, Bostr.2021s0015, Bostr.20055s0086, Bostr.19424s0093, Bostr.12302s0058, Bostr.2199s0009, Bostr.27895s0032, Bostr.25993s0594, Bostr.15774s0257, Bostr.26833s0102, Bostr.6251s0003, Bostr.2570s0090, Bostr.15697s0369, Bostr.26833s0120, Bostr.17016s0019, Bostr.10273s0409, Bostr.25219s0474, Bostr.0597s0189, Bostr.7867s1189, Bostr.13671s0478, Bostr.19424s0135, Bostr.19424s1124, Bostr.12302s0004,
Bostr.7200s0105, Bostr.0568s0262, Bostr.0556s0726, Bostr.19427s0015, Bostr.7867s1403, Bostr.3640s0136, Bostr.29223s0145, Bostr.30275s0480, Bostr.9638s0043, Bostr.26833s0954, Bostr.13158s0178, Bostr.13129s0090, Bostr.7128s0629, Bostr.25219s0291, Bostr.29223s0140, Bostr.5763s0069, Bostr.23794s0806, Bostr.18473s0293, Bostr.19424s0225, Bostr.19424s0155, Bostr.28625s0139, Bostr.29223s0112, Bostr.26675s0400, Bostr.19424s0346, Bostr.30275s0075,
Bostr.29044s0021, Bostr.25463s0363, Bostr.15697s0230, Bostr.0597s0062, Bostr.25542s0153, Bostr.8819s0091, Bostr.27895s0018, Bostr.18351s0048, Bostr.10199s0021, Bostr.28794s0034, Bostr.20505s0116, Bostr.24340s0011, Bostr.26527s0206, Bostr.20129s0370, Bostr.3640s0148, Bostr.10040s0060, Bostr.24399s0057, Bostr.14419s0028, Bostr.27895s0170, Bostr.19424s0363, Bostr.18473s0221, Bostr.29044s0018, Bostr.10273s0379, Bostr.7867s1516, Bostr.23794s0156,
Bostr.26833s0263, Bostr.7128s0662, Bostr.6758s0008, Bostr.4824s0040, Bostr.23794s0219, Bostr.26675s0221, Bostr.6864s0164, Bostr.15697s0331, Bostr.25463s0116, Bostr.18473s0193, Bostr.26833s0262, Bostr.18351s0230, Bostr.19046s0006, Bostr.25463s0248, Bostr.7867s0843, Bostr.7128s0357, Bostr.12659s0040, Bostr.26326s0117, Bostr.2021s0112, Bostr.26326s0055, Bostr.13208s0037, Bostr.10273s0099, Bostr.5022s0016, Bostr.24513s0101, Bostr.26833s0937,
Bostr.30275s0428, Bostr.26833s0938, Bostr.25993s0257, Bostr.26959s0110, Bostr.5325s0094, Bostr.7867s0663, Bostr.20505s0125, Bostr.18473s0240, Bostr.7867s1250, Bostr.6864s0048, Bostr.18473s0135, Bostr.7305s0087, Bostr.14419s0031, Bostr.0124s0121, Bostr.22252s0352, Bostr.20129s0505, Bostr.13671s0320, Bostr.15774s0242, Bostr.19424s0251, Bostr.15697s0131, Bostr.23794s0019, Bostr.26833s0932, Bostr.7128s0625, Bostr.19424s0362, Bostr.7200s0126,
Bostr.13129s0290, Bostr.0568s0486

Targets with a motif in a conserved element (365):
Bostr.0124s0025, Bostr.0124s0131, Bostr.0556s0097, Bostr.0556s0141, Bostr.0556s0365, Bostr.0556s0375, Bostr.0556s0447, Bostr.0556s0628, Bostr.0556s0733, Bostr.0556s0749, Bostr.0568s0108, Bostr.0568s0166, Bostr.0568s0212, Bostr.0568s0215, Bostr.0568s0244, Bostr.0568s0294, Bostr.0568s0302, Bostr.0568s0347, Bostr.0568s0348, Bostr.0568s0351, Bostr.0568s0400, Bostr.0568s0460, Bostr.0568s0550, Bostr.0597s0054, Bostr.0597s0074,
Bostr.0597s0075, Bostr.0597s0098, Bostr.0597s0117, Bostr.0597s0119, Bostr.0899s0003, Bostr.10040s0172, Bostr.10058s0036, Bostr.10058s0044, Bostr.10273s0171, Bostr.10273s0193, Bostr.10273s0370, Bostr.10273s0408, Bostr.10273s0417, Bostr.10689s0076, Bostr.10689s0077, Bostr.10689s0080, Bostr.10689s0099, Bostr.11793s0009, Bostr.12302s0069, Bostr.12659s0060, Bostr.12659s0129, Bostr.12659s0150, Bostr.12659s0181, Bostr.12659s0204, Bostr.12659s0395,
Bostr.13129s0232, Bostr.13129s0352, Bostr.13129s0418, Bostr.13129s0437, Bostr.13158s0052, Bostr.13158s0140, Bostr.13158s0268, Bostr.13158s0357, Bostr.13175s0026, Bostr.13175s0041, Bostr.13208s0047, Bostr.13208s0048, Bostr.13404s0049, Bostr.13404s0060, Bostr.13404s0061, Bostr.13671s0008, Bostr.13671s0088, Bostr.13671s0241, Bostr.13671s0271, Bostr.13671s0272, Bostr.13671s0329, Bostr.14419s0014, Bostr.14419s0050, Bostr.1460s0021, Bostr.1460s0113,
Bostr.1460s0142, Bostr.1460s0153, Bostr.1460s0202, Bostr.15697s0022, Bostr.15697s0286, Bostr.15697s0313, Bostr.15697s0361, Bostr.15697s0368, Bostr.15774s0104, Bostr.15774s0253, Bostr.15774s0254, Bostr.15860s0004, Bostr.17584s0010, Bostr.18351s0019, Bostr.18351s0246, Bostr.18351s0314, Bostr.18351s0337, Bostr.18351s0353, Bostr.18351s0439, Bostr.18473s0081, Bostr.18473s0276, Bostr.18473s0336, Bostr.18473s0337, Bostr.19046s0029, Bostr.19046s0082,
Bostr.19046s0106, Bostr.19424s0012, Bostr.19424s0027, Bostr.19424s0028, Bostr.19424s0106, Bostr.19424s0146, Bostr.19424s0160, Bostr.19424s0169, Bostr.19424s0177, Bostr.19424s0265, Bostr.19424s0371, Bostr.19424s0390, Bostr.19424s0391, Bostr.19424s0432, Bostr.19424s0540, Bostr.19424s0590, Bostr.19424s0622, Bostr.19424s0640, Bostr.19424s0722, Bostr.19424s0832, Bostr.19424s0867, Bostr.19424s0968, Bostr.19424s0969, Bostr.19424s1099, Bostr.20055s0067,
Bostr.20055s0085, Bostr.20129s0008, Bostr.20129s0036, Bostr.20129s0037, Bostr.20129s0094, Bostr.20129s0095, Bostr.20129s0105, Bostr.20129s0180, Bostr.20129s0191, Bostr.20129s0236, Bostr.20129s0424, Bostr.20129s0535, Bostr.20129s0539, Bostr.20129s0540, Bostr.20505s0106, Bostr.20505s0119, Bostr.20505s0120, Bostr.20505s0167, Bostr.20505s0185, Bostr.20903s0041, Bostr.20903s0061, Bostr.20903s0062, Bostr.20903s0098, Bostr.2128s0007, Bostr.2128s0053,
Bostr.2128s0094, Bostr.2128s0140, Bostr.2128s0166, Bostr.2199s0006, Bostr.22157s0052, Bostr.22157s0061, Bostr.22252s0254, Bostr.22252s0259, Bostr.22252s0281, Bostr.22252s0296, Bostr.23794s0008, Bostr.23794s0010, Bostr.23794s0022, Bostr.23794s0071, Bostr.23794s0097, Bostr.23794s0230, Bostr.23794s0288, Bostr.23794s0311, Bostr.23794s0337, Bostr.23794s0359, Bostr.23794s0360, Bostr.23794s0512, Bostr.23794s0513, Bostr.23794s0639, Bostr.23794s0644,
Bostr.23794s0683, Bostr.23794s0747, Bostr.23794s0861, Bostr.24399s0023, Bostr.24513s0048, Bostr.24513s0049, Bostr.24513s0139, Bostr.25219s0009, Bostr.25219s0073, Bostr.25219s0087, Bostr.25219s0127, Bostr.25219s0162, Bostr.25219s0177, Bostr.25219s0314, Bostr.25219s0537, Bostr.25463s0011, Bostr.25463s0096, Bostr.25542s0051, Bostr.25542s0161, Bostr.25542s0220, Bostr.25570s0022, Bostr.2570s0143, Bostr.2570s0212, Bostr.2570s0223, Bostr.2570s0261,
Bostr.2570s0302, Bostr.25993s0084, Bostr.25993s0215, Bostr.25993s0271, Bostr.25993s0422, Bostr.25993s0590, Bostr.2618s0024, Bostr.2618s0025, Bostr.2618s0027, Bostr.26527s0027, Bostr.26527s0049, Bostr.26527s0082, Bostr.26527s0085, Bostr.26527s0086, Bostr.26527s0093, Bostr.26527s0267, Bostr.26527s0314, Bostr.26527s0348, Bostr.26527s0349, Bostr.26527s0367, Bostr.26527s0374, Bostr.26527s0442, Bostr.26675s0130, Bostr.26675s0203, Bostr.26675s0288,
Bostr.26675s0394, Bostr.26675s0405, Bostr.26675s0425, Bostr.26833s0050, Bostr.26833s0236, Bostr.26833s0239, Bostr.26833s0316, Bostr.26833s0329, Bostr.26833s0366, Bostr.26833s0385, Bostr.26833s0388, Bostr.26833s0440, Bostr.26833s0505, Bostr.26833s0507, Bostr.26833s0526, Bostr.26833s0644, Bostr.26833s0722, Bostr.26833s0789, Bostr.26833s0814, Bostr.26833s0845, Bostr.26833s0944, Bostr.26833s0950, Bostr.26833s0951, Bostr.26959s0279, Bostr.27895s0038,
Bostr.27895s0073, Bostr.27895s0115, Bostr.27895s0148, Bostr.27895s0149, Bostr.27991s0196, Bostr.27991s0215, Bostr.27991s0216, Bostr.28625s0297, Bostr.28625s0299, Bostr.2902s0064, Bostr.2902s0073, Bostr.2902s0099, Bostr.2902s0199, Bostr.2902s0285, Bostr.2902s0286, Bostr.2902s0391, Bostr.29223s0036, Bostr.29246s0011, Bostr.29246s0017, Bostr.29246s0046, Bostr.29514s0046, Bostr.29827s0217, Bostr.29827s0254, Bostr.2983s0006, Bostr.2983s0059,
Bostr.2983s0126, Bostr.2983s0185, Bostr.30275s0162, Bostr.30275s0248, Bostr.30275s0274, Bostr.3148s0048, Bostr.3148s0088, Bostr.3148s0115, Bostr.3288s0040, Bostr.3288s0046, Bostr.3288s0119, Bostr.3288s0156, Bostr.3359s0087, Bostr.3359s0104, Bostr.3359s0142, Bostr.3359s0150, Bostr.3640s0167, Bostr.4824s0022, Bostr.5022s0038, Bostr.5022s0039, Bostr.5022s0069, Bostr.5022s0082, Bostr.5022s0160, Bostr.5224s0027, Bostr.5325s0026,
Bostr.5763s0034, Bostr.5763s0038, Bostr.6864s0056, Bostr.6864s0058, Bostr.6864s0074, Bostr.6864s0118, Bostr.6864s0155, Bostr.6864s0169, Bostr.6864s0178, Bostr.6864s0221, Bostr.7128s0015, Bostr.7128s0120, Bostr.7128s0147, Bostr.7128s0271, Bostr.7128s0277, Bostr.7128s0278, Bostr.7128s0354, Bostr.7128s0434, Bostr.7128s0469, Bostr.7128s0527, Bostr.7128s0589, Bostr.7128s0611, Bostr.7128s0612, Bostr.7128s0663, Bostr.7200s0016,
Bostr.7200s0124, Bostr.7305s0027, Bostr.7305s0082, Bostr.7305s0083, Bostr.7867s0077, Bostr.7867s0265, Bostr.7867s0267, Bostr.7867s0357, Bostr.7867s0406, Bostr.7867s0636, Bostr.7867s0648, Bostr.7867s0720, Bostr.7867s0790, Bostr.7867s0791, Bostr.7867s0828, Bostr.7867s0838, Bostr.7867s0988, Bostr.7867s1127, Bostr.7867s1215, Bostr.7867s1324, Bostr.7867s1325, Bostr.7867s1333, Bostr.7867s1342, Bostr.7867s1343, Bostr.7867s1489,
Bostr.7867s1544, Bostr.7867s1598, Bostr.7867s1608, Bostr.7903s0017, Bostr.7903s0043, Bostr.7903s0143, Bostr.7903s0144, Bostr.8819s0094, Bostr.8819s0176, Bostr.8819s0177, Bostr.9017s0001, Bostr.9345s0005, Bostr.9345s0021, Bostr.9345s0074, Bostr.9638s0001
